# Brast02G291200 targets (part 3 of 3)

Organism: Brachypodium stacei
Source: PlantRegMap
Method: promoter scan with the factor's binding motif, no further support

Genes with the motif in their promoter, continued:
Brast09G192600, Brast04G126600, Brast10G005900, Brast03G095000, Brast01G097000, Brast04G045200, Brast08G142000, Brast09G009500, Brast03G092100, Brast01G038600, Brast05G017000, Brast07G053300, Brast07G060600, Brast08G092600, Brast04G241800, Brast07G024400, Brast03G233300, Brast07G160900, Brast09G003200, Brast02G037800, Brast08G210700, Brast04G085900, Brast03G138800, Brast09G090800, Brast05G096000,
Brast10G114400, Brast03G031400, Brast01G062600, Brast01G338400, Brast06G141000, Brast08G025600, Brast05G120600, Brast05G120500, Brast02G367600, Brast08G077900, Brast01G076500, Brast04G010800, Brast02G100600, Brast10G144500, Brast09G265000, Brast05G215300, Brast08G195400, Brast02G174900, Brast07G186800, Brast08G075500, Brast01G282100, Brast01G394200, Brast03G289700, Brast03G162100, Brast08G061800,
Brast02G171800, Brast01G187100, Brast02G224500, Brast04G115300, Brast08G128200, Brast10G190300, Brast06G091900, Brast02G175400, Brast04G282700, Brast09G047800, Brast04G058900, Brast07G177300, Brast09G055000, Brast05G251800, Brast02G225600, Brast08G007200, Brast03G206600, Brast01G161500, Brast01G168000, Brast06G214400, Brast07G196100, Brast10G152100, Brast01G148800, Brast06G119700, Brast05G073300,
Brast02G356000, Brast05G180600, Brast02G019600, Brast09G190900, Brast03G186100, Brast04G085200, Brast01G232800, Brast09G119100, Brast04G172500, Brast04G069400, Brast07G213900, Brast03G156500, Brast04G333200, Brast08G231400, Brast03G128700, Brast02G360900, Brast08G249700, Brast09G137500, Brast10G197000, Brast05G256000, Brast05G190300, Brast04G330900, Brast10G030900, Brast10G106100, Brast05G262500,
Brast05G172300, Brast02G349600, Brast05G270500, Brast02G191100, Brast03G248800, Brast01G006500, Brast02G126700, Brast03G040700, Brast03G162300, Brast05G204700, Brast02G122100, Brast09G089700, Brast04G019200, Brast04G052700, Brast09G256800, Brast03G112700, Brast06G041200, Brast01G038000, Brast06G006700, Brast08G199300, Brast04G291200, Brast07G052100, Brast01G144700, Brast07G068000, Brast04G071700,
Brast02G003000, Brast02G212500, Brast06G022800, Brast02G054700, Brast05G284300, Brast05G074400, Brast03G141200, Brast06G172100, Brast07G169900, Brast04G313300, Brast02G244900, Brast10G082900, Brast03G236100, Brast05G103000, Brast07G038800, Brast07G120000, Brast10G142700, Brast01G056500, Brast05G276000, Brast02G171900, Brast01G151600, Brast01G021400, Brast05G136800, Brast01G362100, Brast03G144500,
Brast02G277300, Brast08G169100, Brast07G166400, Brast01G292100, Brast08G114900, Brast08G205600, Brast05G007100, Brast04G000500, Brast05G234900, Brast03G184200, Brast08G237700, Brast08G037900, Brast07G071700, Brast10G037700, Brast04G304800, Brast09G249900, Brast03G227700, Brast04G063200, Brast09G082700, Brast08G242800, Brast02G086300, Brast02G160400, Brast03G257700, Brast02G392900, Brast07G115400,
Brast03G003600, Brast04G170500, Brast02G389500, Brast09G089200, Brast05G037400, Brast09G179000, Brast07G218500, Brast03G034200, Brast07G198900, Brast09G066200, Brast07G181900, Brast08G149200, Brast01G229700, Brast02G134300, Brast05G105600, Brast04G069500, Brast03G308000, Brast09G135200, Brast04G312100, Brast06G007900, Brast05G045300, Brast06G010100, Brast07G105800, Brast03G278300, Brast03G013900,
Brast04G103700, Brast09G080500, Brast07G009200, Brast06G245500, Brast03G198300, Brast05G082600, Brast10G173500, Brast04G247700, Brast09G086700, Brast05G055300, Brast02G327700, Brast03G173200, Brast05G189800, Brast10G074900, Brast09G065500, Brast10G019200, Brast08G171800, Brast08G052100, Brast02G051500, Brast04G109400, Brast09G094200, Brast04G307400, Brast03G051000, Brast05G188000, Brast07G024200,
Brast08G090400, Brast03G149700, Brast04G123300, Brast10G163200, Brast04G171800, Brast09G185900, Brast10G064800, Brast06G102400, Brast02G377600, Brast05G161900, Brast10G162500, Brast08G239700, Brast05G181300, Brast04G160800, Brast01G301100, Brast04G234400, Brast02G353200, Brast03G183500, Brast05G156200, Brast02G346200, Brast01G263100, Brast05G268200, Brast09G004900, Brast03G194700, Brast03G193900,
Brast09G203200, Brast01G002400, Brast05G213800, Brast02G319000, Brast02G161500, Brast08G037600, Brast08G215700, Brast09G140000, Brast02G317200, Brast06G175400, Brast05G087600, Brast08G222900, Brast05G101600, Brast04G036300, Brast01G050000, Brast09G123900, Brast02G017400, Brast01G097900, Brast09G172500, Brast03G124400, Brast02G182500, Brast09G215300, Brast04G338800, Brast09G083300, Brast07G220500,
Brast03G281600, Brast06G018500, Brast10G007800, Brast02G125400, Brast01G365700, Brast02G258500, Brast05G113100, Brast04G087200, Brast02G082500, Brast04G168800, Brast09G269900, Brast02G364600, Brast02G111600, Brast05G256800, Brast10G144800, Brast07G229500, Brast07G234700, Brast06G025000, Brast01G078700, Brast10G064700, Brast05G278600, Brast03G131700, Brast04G301200, Brast02G085700, Brast08G241200,
Brast08G243900, Brast04G276400, Brast08G109900, Brast01G128900, Brast05G081000, Brast09G006400, Brast01G327000, Brast01G219600, Brast07G002600, Brast08G218900, Brast04G171900, Brast10G136900, Brast07G190900, Brast03G135300, Brast07G235300, Brast10G048700, Brast09G271400, Brast02G273900, Brast09G160100, Brast04G245500, Brast09G139900, Brast02G060500, Brast04G222800, Brast08G187700, Brast09G213200,
Brast05G190000, Brast07G183600, Brast01G249800, Brast01G022400, Brast03G048000, Brast05G013500, Brast09G200700, Brast02G328300, Brast10G142200, Brast06G144400, Brast06G187300, Brast05G071400, Brast03G002200, Brast05G253800, Brast03G092400, Brast06G228800, Brast05G087400, Brast07G187500, Brast02G042500, Brast02G003400, Brast06G020900, Brast03G044700, Brast09G024400, Brast04G144200, Brast04G264900,
Brast09G174300, Brast06G175700, Brast08G226500, Brast07G242400, Brast04G341200, Brast07G131200, Brast09G069400, Brast02G261700, Brast06G095500, Brast04G225700, Brast10G140800, Brast03G160600, Brast06G082200, Brast09G167700, Brast09G220800, Brast08G133000, Brast05G194000, Brast07G133500, Brast09G070800, Brast08G170900, Brast07G008700, Brast09G257500, Brast05G132700, Brast01G320400, Brast03G097300,
Brast01G096400, Brast06G052500, Brast02G017100, Brast03G165500, Brast10G103100, Brast07G229400, Brast10G146200, Brast04G222300, Brast01G273200, Brast01G225600, Brast01G035600, Brast01G304100, Brast08G162800, Brast03G250400, Brast04G049100, Brast10G173800, Brast08G016500, Brast03G291400, Brast03G123400, Brast10G004200, Brast02G354200, Brast01G388500, Brast09G082200, Brast03G165600, Brast04G022600,
Brast06G198400, Brast08G052500, Brast05G255400, Brast04G148000, Brast05G269500, Brast02G222500, Brast02G278600, Brast09G150500, Brast02G308500, Brast05G043200, Brast06G101800, Brast02G125600, Brast01G053100, Brast03G182900, Brast02G295700, Brast10G069900, Brast06G239900, Brast04G268300, Brast02G026200, Brast03G094900, Brast07G019000, Brast04G227400, Brast07G027400, Brast09G237000, Brast09G036600,
Brast06G188600, Brast04G196100, Brast07G069600, Brast05G046700, Brast08G141100, Brast06G043900, Brast09G049600, Brast03G068800, Brast05G028300, Brast04G167800, Brast04G086300, Brast04G206800, Brast09G067000, Brast02G172100, Brast01G315700, Brast10G076300, Brast10G153200, Brast08G002800, Brast02G140000, Brast05G005800, Brast10G196300, Brast02G014700, Brast10G059100, Brast06G120900, Brast08G246900,
Brast09G024500, Brast09G221700, Brast09G161300, Brast07G042600, Brast02G143200, Brast02G016100, Brast09G261400, Brast04G219000, Brast03G114400, Brast03G113100, Brast04G072700, Brast03G014600, Brast08G092300, Brast03G041500, Brast09G116500, Brast09G151000, Brast04G205800, Brast02G378000, Brast05G285900, Brast09G172200, Brast04G003500, Brast04G209400, Brast10G104400, Brast06G054800, Brast01G238900,
Brast06G098300, Brast09G091300, Brast09G099500, Brast01G238800, Brast05G120900, Brast03G277300, Brast03G030700, Brast02G242100, Brast06G225400, Brast01G313900, Brast07G161400, Brast05G268000, Brast07G055900, Brast04G179100, Brast07G200900, Brast03G207800, Brast07G161300, Brast10G074000, Brast10G147400, Brast01G155700, Brast08G101700, Brast01G167400, Brast06G043300, Brast03G019400, Brast08G235500,
Brast02G358200, Brast06G072500, Brast06G116300, Brast02G391600, Brast05G118300, Brast05G126000, Brast06G052400, Brast04G083000, Brast08G077800, Brast03G034700, Brast07G078200, Brast02G367700, Brast01G401700, Brast10G122000, Brast03G103200, Brast07G079100, Brast10G107400, Brast07G020800, Brast04G310000, Brast06G184600, Brast05G043600, Brast09G081500, Brast07G246800, Brast07G082000, Brast05G260600,
Brast05G006900, Brast02G274700, Brast05G207800, Brast08G016100, Brast02G153400, Brast02G333800, Brast03G206400, Brast06G004600, Brast09G080400, Brast02G342700, Brast01G270500, Brast05G001400, Brast04G268200, Brast08G079200, Brast02G323000, Brast09G262500, Brast01G033800, Brast02G035600, Brast03G050700, Brast03G101600, Brast06G080300, Brast09G209800, Brast06G203200, Brast03G027000, Brast01G255200,
Brast05G260300, Brast02G362500, Brast08G044800, Brast01G195200, Brast05G082300, Brast04G211400, Brast05G128300, Brast05G083500, Brast04G296200, Brast03G077700, Brast09G129100, Brast09G183400, Brast09G224500, Brast07G199500, Brast03G310700, Brast06G006900, Brast05G208400, Brast03G249700, Brast03G208000, Brast09G251500, Brast03G018800, Brast05G174400, Brast05G148000, Brast08G110400, Brast06G245000,
Brast10G028900, Brast06G068900, Brast05G288300, Brast06G067400, Brast08G099100, Brast04G260300, Brast05G026700, Brast07G039400, Brast05G112100, Brast05G081400, Brast04G033300, Brast08G017900, Brast01G075500, Brast02G043000, Brast03G133200, Brast03G143700, Brast04G174600, Brast01G401900, Brast07G159600, Brast05G033100, Brast05G026400, Brast05G219100, Brast01G282600, Brast03G002800, Brast01G291400,
Brast01G256900, Brast05G165700, Brast02G202200, Brast08G077300, Brast02G251500, Brast03G139000, Brast01G144500, Brast02G028900, Brast04G316100, Brast08G015200, Brast09G226800, Brast10G111900, Brast03G139800, Brast03G270200, Brast06G087700, Brast05G137900, Brast08G131400, Brast01G384700, Brast02G031300, Brast03G136300, Brast05G176600, Brast05G094700, Brast04G184400, Brast09G010900, Brast07G037400,
Brast07G000400, Brast08G120400, Brast07G117200, Brast04G331700, Brast05G011800, Brast06G138200, Brast10G138600, Brast09G133100, Brast01G303900, Brast02G179700, Brast05G036100, Brast08G227000, Brast02G296000, Brast04G254200, Brast04G130100, Brast01G370100, Brast07G202900, Brast01G386600, Brast05G016100, Brast02G076300, Brast10G088500, Brast10G186900, Brast07G241600, Brast04G014100, Brast09G076900,
Brast02G285600, Brast06G034900, Brast07G113800, Brast03G185100, Brast01G137700, Brast06G097200, Brast08G000300, Brast08G119900, Brast01G097300, Brast03G213400, Brast01G268500, Brast03G209700, Brast07G096600, Brast07G230300, Brast01G381700, Brast06G066900, Brast01G378100, Brast02G074700, Brast05G098200, Brast02G188300, Brast01G003500, Brast01G056100, Brast05G105500, Brast08G224800, Brast04G293200,
Brast04G090000, Brast05G186000, Brast01G200800, Brast02G293300, Brast03G264000, Brast03G269300, Brast09G245300, Brast05G277300, Brast02G332700, Brast03G143400, Brast07G175800, Brast07G121500, Brast03G109800, Brast08G247400, Brast05G152800, Brast08G163600, Brast07G218100, Brast09G252100, Brast05G011100, Brast04G217800, Brast09G254900, Brast02G184400, Brast02G326600, Brast02G024500, Brast05G238100,
Brast01G335500, Brast03G083200, Brast04G164100, Brast02G203700, Brast02G390100, Brast04G325200, Brast08G114200, Brast02G249500, Brast01G283000, Brast02G169100, Brast06G076600, Brast08G084400, Brast02G248100, Brast08G003600, Brast06G087500, Brast02G126000, Brast02G346100, Brast10G115600, Brast05G178500, Brast01G304700, Brast05G173500, Brast08G085700, Brast02G066700, Brast02G266300, Brast07G175200,
Brast06G079700, Brast04G319100, Brast05G131500, Brast09G227200, Brast08G147700, Brast07G172200, Brast01G207700, Brast04G094200, Brast04G045400, Brast09G059100, Brast04G038900, Brast05G167400, Brast06G092100, Brast04G178900, Brast02G394400, Brast04G283500, Brast08G179000, Brast02G036700, Brast01G091100, Brast05G042300, Brast01G060600, Brast06G015400, Brast09G101800, Brast08G192000, Brast03G147000,
Brast06G157200, Brast03G274000, Brast01G142100, Brast05G060900, Brast04G285000, Brast02G298900, Brast07G204600, Brast04G145300, Brast03G108500, Brast04G343100, Brast09G262700, Brast05G095500, Brast07G041400, Brast09G113000, Brast10G079800, Brast02G232600, Brast09G182300, Brast01G196500, Brast01G317300, Brast01G003000, Brast02G113700, Brast03G092700, Brast03G191800, Brast08G197400, Brast06G211600,
Brast07G114800, Brast07G182500, Brast03G222300, Brast06G142000, Brast04G002400, Brast10G052700, Brast07G114200, Brast02G198300, Brast02G196800, Brast05G022600, Brast05G016600, Brast07G120300, Brast05G225500, Brast02G050600, Brast08G069200, Brast08G196400, Brast07G010600, Brast03G092300, Brast09G163700, Brast02G159500, Brast03G173300, Brast01G064000, Brast02G328800, Brast06G120700, Brast04G203900,
Brast09G088800, Brast10G107300, Brast02G354600, Brast09G064300, Brast09G011100, Brast10G099300, Brast04G232400, Brast06G119900, Brast06G219300, Brast07G183400, Brast01G038100, Brast04G033700, Brast02G295500, Brast02G332900, Brast03G150800, Brast04G062400, Brast01G394600, Brast09G269400, Brast01G388900, Brast02G083500, Brast04G147900, Brast08G129100, Brast02G119200, Brast06G093800, Brast09G156400,
Brast06G162900, Brast06G082500, Brast02G202300, Brast10G164300, Brast10G056900, Brast04G196600, Brast05G126400, Brast10G033200, Brast08G010000, Brast09G065700, Brast07G063900, Brast06G236600, Brast10G069200, Brast09G254300, Brast05G044700, Brast08G023900, Brast01G185800, Brast01G267800, Brast08G056500, Brast06G099200, Brast10G152700, Brast03G100100, Brast10G076800, Brast10G021300, Brast06G233400,
Brast02G301600, Brast04G121300, Brast03G237700, Brast03G100600, Brast04G207900, Brast03G118900, Brast06G024500, Brast07G079600, Brast01G043400, Brast03G224100, Brast04G077600, Brast10G036700, Brast06G168800, Brast07G201900, Brast10G102500, Brast09G181200, Brast03G223700, Brast01G085600, Brast09G194300, Brast09G089000, Brast03G179200, Brast03G003900, Brast09G058200, Brast01G160600, Brast05G088500,
Brast04G232900, Brast01G017400, Brast02G224700, Brast07G026000, Brast06G069800, Brast08G111100, Brast01G008500, Brast02G098500, Brast02G238300, Brast09G188900, Brast04G208100, Brast02G261800, Brast03G093800, Brast06G097400, Brast04G278500, Brast10G006400, Brast08G092200, Brast04G134200, Brast08G127200, Brast04G146700, Brast10G141000, Brast08G038500, Brast07G235600, Brast06G186300, Brast03G193600,
Brast02G065500, Brast10G027500, Brast02G130800, Brast03G052400, Brast10G171600, Brast03G125400, Brast09G071900, Brast09G142800, Brast03G297900, Brast04G268800, Brast01G062400, Brast06G098900, Brast02G112000, Brast01G294100, Brast03G013800, Brast02G216900, Brast03G259700, Brast02G379100, Brast03G045500, Brast06G147600, Brast05G114700, Brast02G394100, Brast10G142600, Brast01G364600, Brast02G309000,
Brast07G113400, Brast03G129300, Brast07G236500, Brast10G078200, Brast10G156400, Brast01G230200, Brast10G082400, Brast09G230300, Brast06G053500, Brast07G080100, Brast05G295100, Brast05G030500, Brast08G224700, Brast08G029500, Brast03G201700, Brast03G212400, Brast01G065100, Brast01G402900, Brast02G281800, Brast10G124700, Brast05G201800, Brast01G334400, Brast07G145000, Brast03G071800, Brast02G193500,
Brast03G072700, Brast01G167800, Brast08G084100, Brast09G127500, Brast04G054400, Brast10G005600, Brast07G119300, Brast07G238900, Brast09G170500, Brast02G053800, Brast01G045100, Brast06G081300, Brast07G209500, Brast01G282700, Brast06G167000, Brast05G019600, Brast06G060200, Brast09G158600, Brast06G151400, Brast08G173500, Brast07G030700, Brast03G142300, Brast06G212500, Brast04G223700, Brast02G027000,
Brast01G352600, Brast04G208400, Brast07G185000, Brast06G229100, Brast02G232500, Brast03G206200, Brast07G170900, Brast08G189500, Brast05G026600, Brast08G159300, Brast02G241300, Brast08G013500, Brast10G121800, Brast01G300300, Brast07G102800, Brast04G302800, Brast02G242800, Brast04G274600, Brast01G206700, Brast07G038700, Brast02G153200, Brast02G171000, Brast02G189200, Brast01G406500, Brast06G034200,
Brast04G296100, Brast04G232000, Brast02G285700, Brast01G162700, Brast04G093300, Brast06G003800, Brast07G066900, Brast08G164300, Brast04G066800, Brast05G047500, Brast01G187700, Brast07G128400, Brast04G270000, Brast01G363200, Brast02G244400, Brast01G145500, Brast07G153500, Brast05G045400, Brast07G125000, Brast08G078300, Brast08G024000, Brast04G043300, Brast05G050900, Brast03G060700, Brast04G269800,
Brast08G112500, Brast04G023200, Brast09G005400, Brast06G101300, Brast02G383300, Brast07G046900, Brast01G216700, Brast07G031800, Brast08G135300, Brast05G212000, Brast03G286000, Brast01G373000, Brast03G163200, Brast09G207800, Brast07G063600, Brast01G125200, Brast06G027100, Brast02G246400, Brast05G252000, Brast09G044200, Brast09G234300, Brast07G193200, Brast02G364200, Brast09G139500, Brast03G216700,
Brast08G002000, Brast10G015800, Brast02G359900, Brast03G173700, Brast03G021100, Brast04G172200, Brast01G150300, Brast06G192700, Brast04G069600, Brast05G003100, Brast07G096200, Brast01G377500, Brast05G131600, Brast08G116200, Brast01G037600, Brast02G187100, Brast01G182500, Brast09G211100, Brast08G012300, Brast03G019600, Brast02G299500, Brast02G084800, Brast01G099000, Brast01G080400, Brast04G250900,
Brast01G129600, Brast01G370600, Brast04G262300, Brast02G389000, Brast05G144300, Brast08G047700, Brast03G183200, Brast06G206300, Brast03G155800, Brast03G257200, Brast07G085400, Brast06G192200, Brast02G210700, Brast04G071600, Brast02G336400, Brast01G287900, Brast08G006700, Brast03G017700, Brast02G326100, Brast09G114200, Brast01G231100, Brast07G110700, Brast06G204300, Brast10G042800, Brast05G187300,
Brast01G093800, Brast10G177300, Brast01G366100, Brast07G203000, Brast04G237000, Brast10G007600, Brast09G227000, Brast01G307800, Brast10G189600, Brast02G358100, Brast04G242100, Brast08G086800, Brast08G079000, Brast07G048400, Brast09G255000, Brast02G296900, Brast03G190100, Brast05G204600, Brast10G082500, Brast01G329700, Brast08G140600, Brast04G340900, Brast04G022900, Brast10G069500, Brast01G158200,
Brast08G110200, Brast08G226300, Brast02G329800, Brast09G142500, Brast02G376300, Brast01G029300, Brast06G185800, Brast08G096300, Brast04G281100, Brast04G280400, Brast05G268800, Brast05G228000, Brast02G214300, Brast06G018300, Brast08G250500, Brast01G061700, Brast09G099900, Brast09G126000, Brast02G013800, Brast07G014100, Brast04G045900, Brast04G234600, Brast04G312300, Brast06G193200, Brast08G174700,
Brast08G221500, Brast08G166300, Brast10G079900, Brast04G142700, Brast10G106600, Brast06G239500, Brast02G157700, Brast07G241300, Brast09G063300, Brast02G369100, Brast06G026300, Brast10G019000, Brast08G204500, Brast01G072500, Brast04G290600, Brast04G131800, Brast08G080600, Brast04G252400, Brast10G197700, Brast10G155400, Brast09G235500, Brast03G272300, Brast06G053800, Brast04G269000, Brast06G010400,
Brast01G089600, Brast08G148700, Brast05G058900, Brast07G229800, Brast06G004700, Brast10G182200, Brast08G069400, Brast09G114800, Brast08G033600, Brast03G285200, Brast07G240500, Brast05G048400, Brast01G163700, Brast07G234600, Brast07G021200, Brast02G109900, Brast04G143600, Brast07G065700, Brast03G080200, Brast04G153400, Brast05G165300, Brast10G043100, Brast03G109300, Brast01G079200, Brast08G111900,
Brast09G116600, Brast08G030900, Brast08G109300, Brast09G227800, Brast05G092800, Brast02G372600, Brast05G141800, Brast05G081900, Brast04G315500, Brast01G393300, Brast08G082200, Brast07G189900, Brast04G004600, Brast01G128000, Brast05G087100, Brast04G150600, Brast01G197100, Brast02G175300, Brast10G112000, Brast10G081300, Brast07G208100, Brast05G188100, Brast02G251400, Brast07G175600, Brast05G133300,
Brast02G290300, Brast06G104300, Brast05G022400, Brast03G008800, Brast07G227500, Brast01G050100, Brast02G090100, Brast06G025300, Brast08G157000, Brast06G240300, Brast06G162500, Brast08G212100, Brast09G013300, Brast03G086700, Brast02G258300, Brast04G175100, Brast03G252000, Brast05G273400, Brast08G137200, Brast04G262400, Brast06G124300, Brast08G197700, Brast07G087200, Brast09G000400, Brast05G127800,
Brast02G244300, Brast07G194600, Brast02G305900, Brast06G175900, Brast09G089500, Brast08G244700, Brast05G082800, Brast06G237700, Brast02G079300, Brast02G215300, Brast06G048800, Brast01G071700, Brast09G071100, Brast04G182000, Brast04G183300, Brast10G136000, Brast02G272600, Brast06G136100, Brast09G239900, Brast06G132800, Brast06G078000, Brast03G159300, Brast08G180400, Brast04G184800, Brast03G243800,
Brast02G185400, Brast02G149900, Brast02G369600, Brast06G088100, Brast06G193500, Brast04G068700, Brast04G209300, Brast07G129000, Brast04G246800, Brast05G142200, Brast02G306600, Brast04G309300, Brast06G060400, Brast09G003400, Brast06G084300, Brast08G025700, Brast03G093700, Brast04G011600, Brast07G037000, Brast08G163000, Brast07G065600, Brast04G290300, Brast03G188900, Brast05G117600, Brast08G040000,
Brast04G005800, Brast06G189200, Brast07G101900, Brast06G087800, Brast01G135500, Brast02G347400, Brast02G000900, Brast04G111000, Brast01G261600, Brast10G124000, Brast07G079200, Brast08G230700, Brast06G091300, Brast08G070000, Brast07G198000, Brast01G209300, Brast02G174300, Brast01G177700, Brast03G080300, Brast05G247300, Brast08G131700, Brast05G214100, Brast08G217000, Brast05G160400, Brast04G139600,
Brast01G264600, Brast08G238600, Brast10G169300, Brast02G141800, Brast08G194200, Brast03G054800, Brast08G065900, Brast05G105900, Brast07G148900, Brast06G051900, Brast02G222700, Brast01G038400, Brast01G067600, Brast06G140900, Brast02G387700, Brast02G024400, Brast07G149000, Brast09G014500, Brast01G041900, Brast03G007100, Brast05G196400, Brast08G189300, Brast10G015500, Brast05G284400, Brast05G083400,
Brast01G011200, Brast07G044800, Brast08G224100, Brast02G381600, Brast08G092500, Brast04G207200, Brast04G236400, Brast10G025900, Brast08G223700, Brast04G310800, Brast06G025600, Brast03G074900, Brast01G148600, Brast10G008500, Brast01G351000, Brast05G169900, Brast03G221800, Brast09G136600, Brast08G120000, Brast01G014000, Brast09G229500, Brast03G236000, Brast04G203600, Brast07G017700, Brast02G250800,
Brast03G164300, Brast03G040000, Brast03G090300, Brast08G143800, Brast05G044500, Brast03G205400, Brast03G109400, Brast02G267900, Brast05G063800, Brast03G107000, Brast10G013800, Brast02G301000, Brast04G158300, Brast03G107400, Brast03G011900, Brast08G210100, Brast07G193600, Brast04G167700, Brast02G053000, Brast01G299300, Brast03G290600, Brast05G229300, Brast03G273800, Brast03G232200, Brast02G277700,
Brast04G251800, Brast02G133200, Brast05G143000, Brast09G243500, Brast06G036700, Brast09G057500, Brast06G131500, Brast02G135800, Brast04G285900, Brast01G256100, Brast03G205900, Brast03G309100, Brast10G165900, Brast02G372100, Brast03G285700, Brast08G044700, Brast04G214800, Brast07G175700, Brast07G006000, Brast09G191200, Brast10G001300, Brast09G009600, Brast07G040500, Brast01G004200, Brast03G111200,
Brast06G137400, Brast08G248600, Brast02G058300, Brast02G325600, Brast07G016100, Brast04G013800, Brast05G115200, Brast02G241800, Brast07G089900, Brast06G051600, Brast02G158600, Brast04G240300, Brast08G097400, Brast02G177500, Brast01G341200, Brast05G049500, Brast04G303700, Brast01G031500, Brast01G070800, Brast04G330100, Brast08G212800, Brast05G047000, Brast05G011700, Brast05G268300, Brast01G235400,
Brast04G316600, Brast09G171800, Brast02G250000, Brast06G044500, Brast07G132100, Brast09G194100, Brast05G253400, Brast07G020600, Brast09G247700, Brast06G193000, Brast05G092500, Brast03G029700, Brast05G295200, Brast02G270600, Brast05G007500, Brast05G218800, Brast01G091400, Brast05G234600, Brast05G005000, Brast04G027900, Brast03G256700, Brast05G185000, Brast03G015600, Brast02G165700, Brast01G056700,
Brast09G080000, Brast01G134200, Brast05G216900, Brast01G155600, Brast06G160900, Brast08G243200, Brast08G163500, Brast09G206300, Brast04G067100, Brast01G167300, Brast09G210000, Brast10G198100, Brast04G213800, Brast05G118500, Brast05G274100, Brast03G028200, Brast01G200400, Brast07G228100, Brast01G404700, Brast04G131100, Brast01G022100, Brast05G280400, Brast07G245200, Brast01G073300, Brast05G048000,
Brast02G170500, Brast04G002500, Brast02G287300, Brast08G000400, Brast09G096700, Brast02G183200, Brast08G248800, Brast06G114700, Brast07G018400, Brast06G021400, Brast07G181000, Brast03G289200, Brast02G339700, Brast04G022800, Brast02G270300, Brast07G215600, Brast07G028000, Brast03G196700, Brast09G138900, Brast08G021900, Brast08G188800, Brast04G071500, Brast02G049200, Brast05G129500, Brast10G020900,
Brast02G224800, Brast08G037100, Brast05G260800, Brast02G371600, Brast09G021700, Brast10G025400, Brast04G167600, Brast04G036000, Brast09G106800, Brast08G005800, Brast10G060000, Brast08G137800, Brast09G162400, Brast05G080600, Brast08G008700, Brast07G011200, Brast02G094900, Brast08G213500, Brast06G225900, Brast02G154700, Brast06G052700, Brast08G158700, Brast01G151100, Brast04G319500, Brast01G001900,
Brast04G152000, Brast06G044700, Brast09G165700, Brast03G160200, Brast04G202200, Brast10G160600, Brast05G150400, Brast10G150500, Brast09G022200, Brast02G284400, Brast01G089700, Brast03G208400, Brast02G104600, Brast03G248200, Brast02G275200, Brast06G195400, Brast03G096700, Brast05G010500, Brast06G114300, Brast05G079300, Brast09G123100, Brast01G308000, Brast01G315100, Brast05G221200, Brast06G126300,
Brast09G196700, Brast03G194800, Brast04G322100, Brast02G301100, Brast02G169900, Brast07G193100, Brast04G295900, Brast01G356700, Brast05G069300, Brast01G064600, Brast06G010300, Brast01G159700, Brast09G185500, Brast03G086900, Brast06G070500, Brast07G079300, Brast09G001900, Brast07G152100, Brast02G252900, Brast04G043800, Brast01G235000, Brast07G009900, Brast08G153000, Brast07G071400, Brast01G312700,
Brast10G122600, Brast02G049700, Brast08G014500, Brast02G054400, Brast04G075700, Brast09G044100, Brast02G203200, Brast07G002500, Brast06G210100, Brast02G366500, Brast04G245700, Brast04G184500, Brast09G062600, Brast08G026800, Brast08G212600, Brast01G227100, Brast07G238000, Brast01G191800, Brast08G031500, Brast01G182400, Brast02G346900, Brast05G285400, Brast10G126800, Brast05G231900, Brast04G234100,
Brast01G394700, Brast03G099300, Brast07G241500, Brast02G334600, Brast09G199300, Brast10G048900, Brast03G071300, Brast01G368900, Brast09G163900, Brast06G031000, Brast04G285200, Brast05G087800, Brast08G037300, Brast10G136700, Brast08G213900, Brast06G027700, Brast07G191700, Brast02G073400, Brast02G016000, Brast05G247000, Brast05G184500, Brast07G099000, Brast03G260300, Brast01G067300, Brast05G084600,
Brast10G005300, Brast01G148300, Brast09G140600, Brast03G306600, Brast08G095000, Brast01G233100, Brast05G210100, Brast04G146900, Brast06G047100, Brast07G042300, Brast01G086900, Brast01G221800, Brast06G030000, Brast08G222400, Brast04G284200, Brast09G202800, Brast02G311200, Brast03G242200, Brast05G287700, Brast06G184100, Brast04G275700, Brast01G216300, Brast03G240800, Brast01G030700, Brast07G070000,
Brast02G395300, Brast08G056800, Brast08G036900, Brast04G002600, Brast03G129600, Brast08G223900, Brast01G223600, Brast06G225100, Brast02G130900, Brast02G160900, Brast02G287200, Brast02G162500, Brast09G139600, Brast01G357400, Brast09G209400, Brast04G208700, Brast03G255900, Brast04G136300, Brast04G337500, Brast10G072700, Brast07G149800, Brast03G163100, Brast03G016400, Brast10G186600, Brast08G231000,
Brast03G198600, Brast06G051500, Brast03G076400, Brast07G023300, Brast06G016600, Brast03G065300, Brast05G017200, Brast09G166400
